Protoheme biosynthesis in Draconibacterium sediminis

Class: Porphyrin-containing compound metabolism. Proteins placed by automatic annotation (unreviewed entries).

Sub-pathway: protoheme from protoporphyrin-IX
Step 1 of 1: protoporphyrin ferrochelatase (EC 4.98.1.1); coproporphyrin ferrochelatase (EC 4.99.1.9). Genes: hemH (LH29_01275, A0A0D8JB92)
  heme b + 2 H(+) = protoporphyrin IX + Fe(2+) [RHEA:22584]
  Fe-coproporphyrin III + 2 H(+) = coproporphyrin III + Fe(2+) [RHEA:49572]

Not placed at a step:
Member: coproporphyrinogen III oxidase (coproporphyrin-forming) (EC 1.3.3.15). Genes: LH29_01280 (A0A0D8JEA2)
  coproporphyrinogen III + 3 O2 = coproporphyrin III + 3 H2O2 [RHEA:43436]
